EMBL GEMs Gordonia effusa NBRC 100432: Anaplerotic Reactions
Organism: Gordonia effusa NBRC 100432
8 reactions and 8 genes.
The model file names no subsystems; reactions are grouped by the subsystem or pathway that their identifiers have in BiGG, VMH, KEGG or MetaCyc, so a group may be only a fragment of its pathway.

reaction | equation | compartment | EC | gene rule | PMID
Isocitrate lyase | Isocitrate -> Glyoxylate + Succinate | cytosol | 4.1.3.1 | WP_007316862.1 | -
Malate synthase | Acetyl-CoA + Glyoxylate + H2O -> CoA + H+ + L-Malate | cytosol | 2.3.3.9 | WP_007319371.1 | -
Malic enzyme (NAD) | L-Malate + NAD+ -> CO2 + NADH + Pyruvate | cytosol | 1.1.1.39 | WP_007317019.1 | -
Malic enzyme (NADP) | L-Malate + NADP+ -> CO2 + NADPH + Pyruvate | cytosol | 1.1.1.40 | WP_007317019.1 | -
Inorganic diphosphatase | H2O + Diphosphate -> H+ + 2 Phosphate | cytosol | 3.6.1.1 | WP_007317199.1 or WP_007318531.1 or WP_007319731.1 | -
Inorganic triphosphatase | H2O + Inorganic triphosphate -> H+ + Phosphate + Diphosphate | cytosol | 3.6.1.25 | WP_007317199.1 | -
Phosphoenolpyruvate carboxylase | CO2 + H2O + Phosphoenolpyruvate -> H+ + Oxaloacetate + Phosphate | cytosol | 4.1.1.31 | WP_007317531.1 | -
Phosphoenolpyruvate carboxykinase | ATP + Oxaloacetate -> ADP + CO2 + Phosphoenolpyruvate | cytosol | 4.1.1.49 | WP_007316348.1 | -

Genes: WP_007316862.1, WP_007319371.1, WP_007317019.1, WP_007317199.1, WP_007318531.1, WP_007319731.1, WP_007317531.1, WP_007316348.1